Purine and Pyrimidine Biosynthesis in Shimia marina CECT 7688
Subsystem of EMBL GEMs Shimia marina CECT 7688, a genome-scale metabolic model of Shimia marina CECT 7688. It holds 20 reactions and 20 genes.
The model file names no subsystems; reactions are grouped by the subsystem or pathway that their identifiers have in BiGG, VMH, KEGG or MetaCyc, so a group may be only a fragment of its pathway.

1. Adenylosuccinate synthase, EC 6.3.4.4
   L-Aspartate + GTP + IMP -> N6-(1,2-Dicarboxyethyl)-AMP + GDP + 2 H+ + Phosphate  (cytosol)
   Genes: WP_058240311.1

2. Adenylsuccinate lyase, EC 4.3.2.2
   N6-(1,2-Dicarboxyethyl)-AMP <-> AMP + Fumarate  (cytosol)
   Genes: WP_058240990.1

3. Adenylosuccinate lyase, EC 4.3.2.2
   (S)-2-[5-Amino-1-(5-phospho-D-ribosyl)imidazole-4-carboxamido]succinate <-> 5-Amino-1-(5-Phospho-D-ribosyl)imidazole-4-carboxamide + Fumarate  (cytosol)
   Genes: WP_058240990.1

4. Phosphoribosylaminoimidazolecarboxamide formyltransferase, EC 2.1.2.3
   10-Formyltetrahydrofolate + 5-Amino-1-(5-Phospho-D-ribosyl)imidazole-4-carboxamide <-> 5-Formamido-1-(5-phospho-D-ribosyl)imidazole-4-carboxamide + 5,6,7,8-Tetrahydrofolate  (cytosol)
   Genes: WP_058241043.1

5. IMP cyclohydrolase, EC 3.5.4.10
   H2O + IMP <-> 5-Formamido-1-(5-phospho-D-ribosyl)imidazole-4-carboxamide  (cytosol)
   Genes: WP_058241043.1

6. Phosphoribosylglycinamide formyltransferase, EC 2.1.2.2
   10-Formyltetrahydrofolate + N1-(5-Phospho-D-ribosyl)glycinamide <-> N2-Formyl-N1-(5-phospho-D-ribosyl)glycinamide + H+ + 5,6,7,8-Tetrahydrofolate  (cytosol)
   Genes: WP_083499069.1

7. Phosphoribosylformylglycinamidine synthase, EC 6.3.5.3
   ATP + N2-Formyl-N1-(5-phospho-D-ribosyl)glycinamide + L-Glutamine + H2O -> ADP + 2-(Formamido)-N1-(5-phospho-D-ribosyl)acetamidine + L-Glutamate + H+ + Phosphate  (cytosol)
   Genes: WP_058240667.1

8. Phosphoribosylaminoimidazole synthase, EC 6.3.3.1
   ATP + 2-(Formamido)-N1-(5-phospho-D-ribosyl)acetamidine -> ADP + 5-amino-1-(5-phospho-D-ribosyl)imidazole + 2 H+ + Phosphate  (cytosol)
   Genes: WP_058240761.1

9. Aspartate carbamoyltransferase, EC 2.1.3.2
   L-Aspartate + Carbamoyl phosphate -> N-Carbamoyl-L-aspartate + H+ + Phosphate  (cytosol)
   Genes: WP_058241376.1

10. Dihydroorotase, EC 3.5.2.3
   (S)-Dihydroorotate + H2O <-> N-Carbamoyl-L-aspartate + H+  (cytosol)
   Genes: WP_058237999.1 or WP_058241373.1

11. CTP synthase (glutamine), EC 6.3.4.2
   ATP + L-Glutamine + H2O + UTP -> ADP + CTP + L-Glutamate + 2 H+ + Phosphate  (cytosol)
   Genes: WP_058240305.1

12. Dihydoorotic acid dehydrogenase  irreversible, EC 1.3.99.11
   (S)-Dihydroorotate + O2 -> Hydrogen peroxide + Orotate  (cytosol)
   Genes: WP_083499038.1

13. Orotate phosphoribosyltransferase, EC 2.4.2.10
   Orotidine 5'-phosphate + Diphosphate <-> Orotate + 5-Phospho-alpha-D-ribose 1-diphosphate  (cytosol)
   Genes: WP_058238000.1

14. Glutamine phosphoribosyldiphosphate amidotransferase, EC 2.4.2.14
   L-Glutamine + H2O + 5-Phospho-alpha-D-ribose 1-diphosphate -> L-Glutamate + Diphosphate + 5-Phospho-beta-D-ribosylamine  (cytosol)
   Genes: WP_058238017.1

15. Phosphoribosylglycinamide synthase, EC 6.3.4.13
   ATP + Glycine + 5-Phospho-beta-D-ribosylamine <-> ADP + N1-(5-Phospho-D-ribosyl)glycinamide + H+ + Phosphate  (cytosol)
   Genes: WP_058239482.1 or WP_058240761.1

16. IMP dehydrogenase, EC 1.1.1.205
   H2O + IMP + NAD+ -> H+ + NADH + Xanthosine 5'-phosphate  (cytosol)
   Genes: WP_058240970.1

17. GMP synthase, EC 6.3.5.2
   ATP + Ammonium + Xanthosine 5'-phosphate -> AMP + GMP + 2 H+ + Diphosphate  (cytosol)
   Genes: WP_058240531.1

18. GMP synthase, EC 6.3.5.2
   ATP + L-Glutamine + H2O + Xanthosine 5'-phosphate -> AMP + L-Glutamate + GMP + 2 H+ + Diphosphate  (cytosol)
   Genes: WP_058240531.1 or WP_058240942.1 or WP_058241078.1

19. Orotidine-5'-phosphate decarboxylase, EC 4.1.1.23
   H+ + Orotidine 5'-phosphate -> CO2 + UMP  (cytosol)
   Genes: WP_058239883.1

20. Phosphoribosylaminoimidazolesuccinocarboxamide synthase, EC 6.3.2.6
   5-amino-1-(5-phospho-D-ribosyl)imidazole-4-carboxylate + L-Aspartate + ATP -> (S)-2-[5-Amino-1-(5-phospho-D-ribosyl)imidazole-4-carboxamido]succinate + ADP + H+ + Phosphate  (cytosol)
   Genes: WP_058240727.1